Phosphatidylethanolamine biosynthesis in Sandaracinus amylolyticus

Class: Phospholipid metabolism. Proteins placed by automatic annotation (unreviewed entries).

Sub-pathway: phosphatidylethanolamine from CDP-diacylglycerol
Step 2 of 2: phosphatidylserine decarboxylase (EC 4.1.1.65). Genes: psd (DB32_002822, A0A0F6W2D3)
  a 1,2-diacyl-sn-glycero-3-phospho-L-serine + H(+) = a 1,2-diacyl-sn-glycero-3-phosphoethanolamine + CO2 [RHEA:20828]
